Pathway: Glyoxylate and dicarboxylate metabolism - Methylomarinum roseum
KEGG pathway mech00630
Organism: Methylomarinum roseum (Prokaryotes > Bacteria > other Gammaproteobacteria > Methylomarinum)
Projected from a reference pathway through KEGG orthologs, so not all of it need apply to this organism.
Class: Metabolism > Carbohydrate metabolism

Glyoxylate cycle (module M00012, partly present)
(1) Acetyl-CoA + Oxaloacetate <=> Citrate. Citrate + CoA <=> Acetyl-CoA + H2O + Oxaloacetate (R00351, EC 2.3.3.1). Catalysed by citrate synthase: Q9L42_006490, gltA (Q9L42_012230), Q9L42_012805, gltA (Q9L42_013240).
(2) Citrate <=> cis-Aconitate. Citrate <=> cis-Aconitate + H2O (R01325, EC 4.2.1.3). Catalysed by aconitate hydratase 2 / 2-methylisocitrate dehydratase: acnB (Q9L42_012880); aconitate hydratase A / 2-methylisocitrate dehydratase: acnA (Q9L42_002860), Q9L42_015805.
(3) cis-Aconitate <=> Isocitrate. Isocitrate <=> cis-Aconitate + H2O (R01900, EC 4.2.1.3). Catalysed by aconitate hydratase 2 / 2-methylisocitrate dehydratase: acnB; aconitate hydratase A / 2-methylisocitrate dehydratase: acnA, Q9L42_015805.
(4) Isocitrate => Glyoxylate. Reaction R00479. No gene is listed for this step.
(5) Acetyl-CoA + Glyoxylate => (S)-Malate. L-Malyl-CoA <=> Acetyl-CoA + Glyoxylate (R00473, EC 4.1.3.24). Catalysed by malyl-CoA/(S)-citramalyl-CoA lyase: Q9L42_001115. Then: L-Malyl-CoA + H2O <=> (S)-Malate + CoA (R10612). No gene is listed for this reaction.
(6) (S)-Malate <=> Oxaloacetate. (S)-Malate + NAD+ <=> Oxaloacetate + NADH + H+ (R00342, EC 1.1.1.37). Catalysed by malate dehydrogenase: Q9L42_001140.

Further reactions
  L-erythro-3-Methylmalyl-CoA => Propanoyl-CoA + Glyoxylate. Propanoyl-CoA + Glyoxylate <=> L-erythro-3-Methylmalyl-CoA (R00934, EC 4.1.3.24). Catalysed by malyl-CoA/(S)-citramalyl-CoA lyase: Q9L42_001115.
  2-Phosphoglycolate => Glycolate. 2-Phosphoglycolate + H2O <=> Glycolate + Orthophosphate (R01334, EC 3.1.3.18). Catalysed by phosphoglycolate phosphatase: Q9L42_011365.
  Glycolate + Oxygen <=> Glyoxylate + Hydrogen peroxide (R00475, EC 1.1.3.15). Catalysed by glycolate dehydrogenase FAD-linked subunit: Q9L42_018145; glycolate dehydrogenase FAD-binding subunit: glcE (Q9L42_019175); glycolate dehydrogenase iron-sulfur subunit: glcF (Q9L42_019170).
  Glyoxylate + L-Glutamate => 2-Oxoglutarate + Glycine. Glycine + 2-Oxoglutarate <=> Glyoxylate + L-Glutamate (R00372, EC 2.6.1.44). Catalysed by alanine-glyoxylate transaminase / serine-glyoxylate transaminase / serine-pyruvate transaminase: Q9L42_001120.
  Glyoxylate => Glycine. L-Alanine + Glyoxylate <=> Pyruvate + Glycine (R00369, EC 2.6.1.44). Catalysed by alanine-glyoxylate transaminase / serine-glyoxylate transaminase / serine-pyruvate transaminase: Q9L42_001120.
  Glycine => L-Serine. 5,10-Methylenetetrahydrofolate + Glycine + H2O <=> Tetrahydrofolate + L-Serine (R00945, EC 2.1.2.1). Catalysed by glycine hydroxymethyltransferase: glyA (Q9L42_001155).
  L-Serine + Glyoxylate <=> Hydroxypyruvate + Glycine (R00588, EC 2.6.1.45). Catalysed by alanine-glyoxylate transaminase / serine-glyoxylate transaminase / serine-pyruvate transaminase: Q9L42_001120.
  Glycine => Ammonia. Glycine + Tetrahydrofolate + NAD+ <=> 5,10-Methylenetetrahydrofolate + Ammonia + CO2 + NADH + H+ (R01221, EC 1.4.1.27). Catalysed by glycine cleavage system P protein (glycine dehydrogenase): gcvP (Q9L42_014385); dihydrolipoyl dehydrogenase: Q9L42_001000, lpdA (Q9L42_009205), lpdA (Q9L42_017435); glycine cleavage system T protein (aminomethyltransferase): gcvT (Q9L42_014380); glycine cleavage system H protein: gcvH (Q9L42_001970).
  Formate <=> CO2. Formate + NAD+ <=> H+ + CO2 + NADH (R00519, EC 1.17.1.9). Catalysed by formate dehydrogenase: Q9L42_012855; formate dehydrogenase major subunit: fdhF (Q9L42_004520); formate dehydrogenase iron-sulfur subunit: Q9L42_004515; formate dehydrogenase subunit delta: Q9L42_004530; formate dehydrogenase subunit gamma: Q9L42_004510.
  (S)-Malate => L-Malyl-CoA. ATP + (S)-Malate + CoA <=> ADP + Orthophosphate + L-Malyl-CoA (R01256, EC 6.2.1.9). Catalysed by malate-CoA ligase subunit alpha: sucD (Q9L42_001105); malate-CoA ligase subunit beta: Q9L42_001110.
  Glycolate => Glyoxylate. Glycolate + Acceptor <=> Glyoxylate + Reduced acceptor (R00476, EC 1.1.99.14). Catalysed by glycolate dehydrogenase FAD-linked subunit: Q9L42_018145; glycolate dehydrogenase FAD-binding subunit: glcE; glycolate dehydrogenase iron-sulfur subunit: glcF.
  L-Glutamate => L-Glutamine. ATP + L-Glutamate + Ammonia <=> ADP + Orthophosphate + L-Glutamine (R00253, EC 6.3.1.2). Catalysed by glutamine synthetase: glnA (Q9L42_018070).
  Hydroxypyruvate <=> 2-Hydroxy-3-oxopropanoate (R01394, EC 5.3.1.22). Catalysed by hydroxypyruvate isomerase: Q9L42_001390.
  D-Glycerate => 2-Phospho-D-glycerate. D-Glycerate + ATP <=> 2-Phospho-D-glycerate + ADP (R08572, EC 2.7.1.165). Catalysed by glycerate 2-kinase: Q9L42_001150.
  Acetate => Acetyl-CoA. ATP + Acetate + CoA <=> AMP + Diphosphate + Acetyl-CoA (R00235, EC 6.2.1.1). Catalysed by acetyl-CoA synthetase: acs (Q9L42_012005).
  4-Hydroxy-2-oxoglutarate <=> Pyruvate + Glyoxylate (R00470, EC 4.1.3.42). Catalysed by 2-dehydro-3-deoxyphosphogluconate aldolase / (4S)-4-hydroxy-2-oxoglutarate aldolase: Q9L42_008290.

Modules complete in this genome
  Glycine cleavage system (M00621)
